Glyoxylate and dicarboxylate metabolism in Peptacetobacter hominis
Subsystem of 2518162.3 (emmamglass/ProbioticsAndWomensHealth), a genome-scale metabolic model of Peptacetobacter hominis. It holds 7 reactions and 9 genes.
The model file names no subsystems; reactions are grouped by the subsystem or pathway that their identifiers have in BiGG, VMH, KEGG or MetaCyc, so a group may be only a fragment of its pathway.
Identifiers like rob:CK5_32750 are KEGG genes, often of other species, which seem to stand in for this genome's matching genes.

1. 1,2-Ethanediol:Nad+ Oxidoreductase (rxn01305_c), EC 1.1.1.77
   1,2-Ethanediol + NAD ⇌ Glycolaldehyde + NADH + H+  (cytosol)
   Genes: rob:CK5_32750

2. Phosphoglycolate Phosphatase, Glyoxysomal (rxn35247_c), EC 3.1.3.18
   2-Phosphoglycolate + H2O → Glycolate + Phosphate  (cytosol)
   Genes: phx:KGNDJEFE_00885 or lwi:UE46_00685

3. (S)-2-Hydroxy-Acid Oxidase (rxn34231_c), EC 1.1.3.15
   O2 + Glycolate → H2O2 + Glyoxalate  (cytosol)
   Genes: bts:Btus_1991

4. Glycolate dehydrogenase (NAD) (rxn34300_c), EC 1.1.1.26, 1.1.1.29, 1.1.99.14
   NAD + Glycolate ⇌ NADH + Glyoxalate + H+  (cytosol)
   Genes: cpaf:C6V80_00250

5. 2-Keto-4-Hydroxyglutaric Aldolase (rxn18964_c), EC 4.1.3.16, 4.1.3.42
   4-Hydroxy-2-oxoglutarate ⇌ Pyruvate + Glyoxalate  (cytosol)
   Genes: stea:C0679_04070

6. Nad+ Oxidoreductase (rxn33328_c), EC 1.17.1.9, 1.2.1.2
   NAD + Formate → NADH + CO2  (cytosol)
   Genes: mff:MFFC18_30690 or tbc:A0O31_00025

7. (2S)-ethylmalonyl-CoA epimerase (rxn16825_c), EC 5.1.99.1
   Ethylmalonyl-CoA ⇌ (2R)-ethylmalonyl-CoA  (cytosol)
   Genes: panc:E2636_18795